Organism: Streptomyces longwoodensis. Proteins placed by automatic annotation (unreviewed entries).

Sub-pathway: L-leucine from 3-methyl-2-oxobutanoate
Step 1 of 4: 2-isopropylmalate synthase (EC 2.3.3.13). Genes: leuA (AQJ30_33080, A0A101QPI2)
  3-methyl-2-oxobutanoate + acetyl-CoA + H2O = (2S)-2-isopropylmalate + CoA + H(+) [RHEA:21524]
Step 2 of 4: 3-isopropylmalate dehydratase (EC 4.2.1.33). Genes: leuD (AQJ30_26505, A0A101QS63), leuC (AQJ30_26500, A0A101QSA0)
  (2R,3S)-3-isopropylmalate = (2S)-2-isopropylmalate [RHEA:32287]
Step 3 of 4: 3-isopropylmalate dehydrogenase (EC 1.1.1.85). Genes: leuB (AQJ30_26325, A0A101QRX4)
  (2R,3S)-3-isopropylmalate + NAD(+) = 4-methyl-2-oxopentanoate + CO2 + NADH [RHEA:32271]
Step 4 of 4: branched-chain-amino-acid transaminase (EC 2.6.1.42). Genes: AQJ30_26330 (A0A101QS12)
  L-isoleucine + 2-oxoglutarate = (S)-3-methyl-2-oxopentanoate + L-glutamate [RHEA:24801]
  L-leucine + 2-oxoglutarate = 4-methyl-2-oxopentanoate + L-glutamate [RHEA:18321]
  L-valine + 2-oxoglutarate = 3-methyl-2-oxobutanoate + L-glutamate [RHEA:24813]

Pathway: L-leucine biosynthesis (amino-acid biosynthesis) in Streptomyces longwoodensis.
